Lipoprotein biosynthesis (N-acyl transfer) in Paramagnetospirillum magnetotacticum MS-1

Class: Protein modification. Proteins placed by automatic annotation (unreviewed entries).

Member: apolipoprotein N-acyltransferase (EC 2.3.1.269). Genes: lnt (CCC_01007, A0A0C2UYM6)
  N-terminal S-1,2-diacyl-sn-glyceryl-L-cysteinyl-[lipoprotein] + a glycerophospholipid = N-acyl-S-1,2-diacyl-sn-glyceryl-L-cysteinyl-[lipoprotein] + a 2-acyl-sn-glycero-3-phospholipid + H(+) [RHEA:48228]
